Organism: Dromaius novaehollandiae. Proteins placed by automatic annotation (unreviewed entries).

Member: small monomeric GTPase (EC 3.6.5.2). Genes: RAB40B (A0A8C4JGL6), RAB40C (A0A8C4JJA3)
  GTP + H2O = GDP + phosphate + H(+) [RHEA:19669]
Member: non-specific serine/threonine protein kinase (EC 2.7.11.1). Genes: DCAF1 (A0A7K9BAI6)
  L-threonyl-[protein] + ATP = O-phospho-L-threonyl-[protein] + ADP + H(+) [RHEA:46608]
  L-seryl-[protein] + ATP = O-phospho-L-seryl-[protein] + ADP + H(+) [RHEA:17989]
Other members. Genes: B5BV15, ASB5 (A0A7K9AGW1), SIAH3 (A0A7K9AHC3), SIAH1 (A0A7K9AKD2), MYLIP (A0A7K9ANC1), KLHL25 (A0A7K9ARL1), TRAF6 (A0A7K9ATB0), DTX2 (A0A7K9ATT3), RNF2 (A0A7K9AU78), SPSB4 (A0A7K9AWN1), SPSB1 (A0A7K9AYI7), ASB7 (A0A7K9AZG7), MIB1 (A0A7K9B0P9), KLHL15 (A0A7K9B2B4), SOCS6 (A0A7K9B2C6), RNF185 (A0A7K9B4K3), KCTD21 (A0A7K9B608), FBXO25 (A0A7K9B827), SOCS4 (A0A7K9BA11), RNF20 (A0A7K9BA16), SPOP (A0A7K9BF68), ENSDNVG00000003526.1 (A0A7K9BFK2), CHFR (A0A8C4IVK8), ASB1 (A0A8C4IWC8), MARCHF11 (A0A8C4IWE7), WWP2 (A0A8C4IZE5), ENSDNVG00000002081.1 (A0A8C4J2G6), ENSDNVG00000002115.1 (A0A8C4J2L5), CISH (A0A8C4J3E3), SOCS5 (A0A8C4J4M8), FBXO45 (A0A8C4J4T6), RNF168 (A0A8C4J5Q9), ASB10 (A0A8C4J6E6), PRKN (A0A8C4J6K1), HECW2 (A0A8C4J6X0), ENSDNVG00000002695.1 (A0A8C4J7G2), ASB12 (A0A8C4J7K8), ENSDNVG00000003999.1 (A0A8C4JA39), TIPARP (A0A8C4JAN7), RNF125 (A0A8C4JAZ0), ENSDNVG00000004947.1 (A0A8C4JB21), ENSDNVG00000004499.1 (A0A8C4JC20), ENSDNVG00000003683.1 (A0A8C4JC23), DCAF13 (A0A8C4JCC0), ANAPC4 (A0A8C4JCT2), ASB8 (A0A8C4JD64), RNF138 (A0A8C4JDE0), CUL2 (A0A8C4JDK3), CUL4A (A0A8C4JE35), WWP1 (A0A8C4JE79), ENSDNVG00000004657.1 (A0A8C4JFC2), FBXO5 (A0A8C4JFY5), RNF43 (A0A8C4JGE9), NEURL2 (A0A8C4JGU5), RAD18 (A0A8C4JH15), ENSDNVG00000006591.1 (A0A8C4JH87), ENSDNVG00000006533.1 (A0A8C4JI67), CBLB (A0A8C4JIN0), KLHL21 (A0A8C4JIZ3), FBXO43 (A0A8C4JJU4), RNF166 (A0A8C4JL61), ENSDNVG00000007143.1 (A0A8C4JL79), HECW1 (A0A8C4JMV6), ENSDNVG00000008098.1 (A0A8C4JNF4), TULP4 (A0A8C4JPG1), RNF8 (A0A8C4JPM4), ENSDNVG00000007356.1 (A0A8C4JRC3), ASB6 (A0A8C4JS54), ENSDNVG00000008271.1 (A0A8C4JSI5), ENSDNVG00000007784.1 (A0A8C4JSM5), LOC112985186 (A0A8C4JT83), KLHL22 (A0A8C4JUG0), ENSDNVG00000010250.1 (A0A8C4JUN1), KLHL17 (A0A8C4JX06), TTC3 (A0A8C4JXG3), ENSDNVG00000010981.1 (A0A8C4JYR6), ENSDNVG00000011819.1 (A0A8C4JZQ8), KLHL36 (A0A8C4K0I0), UBAC1 (A0A8C4K0Q5), ZNRF3 (A0A8C4K0X2), ENSDNVG00000012259.1 (A0A8C4K1X2), SMURF2 (A0A8C4K391), ASB14 (A0A8C4K434), UBR2 (A0A8C4K4H4), ENSDNVG00000011602.1 (A0A8C4K5J0), ASB18 (A0A8C4K5L6), ENSDNVG00000012092.1 (A0A8C4K5T5), WSB1 (A0A8C4K894), ASB2 (A0A8C4KAI5), UBA6 (A0A8C4KB04), ENSDNVG00000014640.1 (A0A8C4KBM7), ENSDNVG00000015472.1 (A0A8C4KBT9), UHRF2 (A0A8C4KCK3), ASB15 (A0A8C4KCX8), CRBN (A0A8C4KDW0), MYCBP2 (A0A8C4KF75), CBLL1 (A0A8C4KG01), ENSDNVG00000015413.1 (A0A8C4KG75), ASB9 (A0A8C4KG80), RNF41 (A0A8C4KGE2), ENSDNVG00000015913.1 (A0A8C4KI05), PRPF19 (A0A8C4KI30), RNF182 (A0A8C4KIP8), DTX3L (A0A8C4KIT1), ASB11 (A0A8C4KJ73), UBE3A (A0A8C4KJJ5), SPSB3 (A0A8C4KJJ6), HERC2 (A0A8C4KK43), DDB1 (A0A8C4KKJ9), ANAPC16 (A0A8C4KL97), MIB2 (A0A8C4KMY2), LOC112991226 (A0A8C4KNT6), SHARPIN (A0A8C4KNV2), ENSDNVG00000018843.1 (A0A8C4KP38), UBE4B (A0A8C4KPR8), NEDD4 (A0A8C4KPY9), RNF146 (A0A8C4KQV4), UBR1 (A0A8C4KRA9), ENSDNVG00000018327.1 (A0A8C4KSS3), ENSDNVG00000018777.1 (A0A8C4KUG1), ENSDNVG00000019156.1 (A0A8C4KVT6), ENSDNVG00000002690.1 (A0A8C4P3K9), ASB4 (A0A8C4P618), SH3RF1 (A0A8C4P662), ENSDNVG00000007800.1 (A0A8C4P716), MKRN1 (A0A8C4P8B8), ENSDNVG00000010083.1 (A0A8C4P8L2), ENSDNVG00000010789.1 (A0A8C4P929), UHRF1 (A0A8C4PBU7)

Pathway: protein ubiquitination (protein modification) in Dromaius novaehollandiae.
